A KEGG organism pathway
Organism: Sulfurimonas diazotrophicus (Prokaryotes > Bacteria > Campylobacterota > Sulfurimonas)
Derived from the reference map by orthology, which does not show that the pathway is active here.
Only part of this genome's gene assignments is listed here.

[Reactions]
D-erythro-3-Methylmalate <=> 2-Oxobutanoate. 2-Oxobutanoate + CO2 + NADH + H+ <=> D-erythro-3-Methylmalate + NAD+ (R00994, EC 1.1.1.85). Catalysed by 3-isopropylmalate dehydrogenase: leuB (WCY31_06225).
Pyruvate => (S)-2-Acetolactate. (S)-2-Acetolactate + CO2 <=> 2 Pyruvate (R00226, EC 2.2.1.6). Catalysed by acetolactate synthase I/III small subunit: ilvN (WCY31_04970).
(S)-2-Acetolactate => (R)-Acetoin. (S)-2-Acetolactate <=> (R)-Acetoin + CO2 (R02948, EC 4.1.1.5). Catalysed by acetolactate decarboxylase: budA (WCY31_07710).
Itaconate <=> Itaconyl-CoA. ATP + Itaconate + CoA <=> ADP + Orthophosphate + Itaconyl-CoA (R02404, EC 6.2.1.5). Catalysed by succinyl-CoA synthetase alpha subunit: sucD (WCY31_06555); succinyl-CoA synthetase beta subunit: sucC (WCY31_06560).

The pathway described above: C5-Branched dibasic acid metabolism - Sulfurimonas diazotrophicus
KEGG pathway sdiz00660
Class: Metabolism > Carbohydrate metabolism
